Regulon: gene12919-v1.0-hybrid targets
Species: Fragaria vesca
Database: PlantRegMap
Method: promoter scan with the factor's binding motif, no further support

Genes with the motif in their promoter (1124):
gene11835-v1.0-hybrid, gene26129-v1.0-hybrid, gene19502-v1.0-hybrid, gene32372-v1.0-hybrid, gene21526-v1.0-hybrid, gene16821-v1.0-hybrid, gene00340-v1.0-hybrid, gene18293-v1.0-hybrid, gene12144-v1.0-hybrid, gene28661-v1.0-hybrid, gene32638-v1.0-hybrid, gene09604-v1.0-hybrid, gene25513-v1.0-hybrid, gene00974-v1.0-hybrid, gene05659-v1.0-hybrid, gene28967-v1.0-hybrid, gene15269-v1.0-hybrid, gene03004-v1.0-hybrid, gene13952-v1.0-hybrid, gene16094-v1.0-hybrid, gene01869-v1.0-hybrid, gene17637-v1.0-hybrid, gene11222-v1.0-hybrid, gene11495-v1.0-hybrid, gene15721-v1.0-hybrid,
gene00548-v1.0-hybrid, gene12250-v1.0-hybrid, gene19458-v1.0-hybrid, gene08504-v1.0-hybrid, gene05098-v1.0-hybrid, gene23977-v1.0-hybrid, gene06511-v1.0-hybrid, gene21517-v1.0-hybrid, gene15710-v1.0-hybrid, gene20296-v1.0-hybrid, gene08963-v1.0-hybrid, gene21001-v1.0-hybrid, gene03133-v1.0-hybrid, gene30439-v1.0-hybrid, gene02461-v1.0-hybrid, gene02559-v1.0-hybrid, gene20085-v1.0-hybrid, gene00849-v1.0-hybrid, gene12096-v1.0-hybrid, gene20738-v1.0-hybrid, gene28502-v1.0-hybrid, gene32237-v1.0-hybrid, gene28343-v1.0-hybrid, gene24225-v1.0-hybrid, gene14735-v1.0-hybrid,
gene25547-v1.0-hybrid, gene28157-v1.0-hybrid, gene11767-v1.0-hybrid, gene02035-v1.0-hybrid, gene14517-v1.0-hybrid, gene19599-v1.0-hybrid, gene11308-v1.0-hybrid, gene22329-v1.0-hybrid, gene30868-v1.0-hybrid, gene22170-v1.0-hybrid, gene10288-v1.0-hybrid, gene24190-v1.0-hybrid, gene10668-v1.0-hybrid, gene30699-v1.0-hybrid, gene05285-v1.0-hybrid, gene26991-v1.0-hybrid, gene16361-v1.0-hybrid, gene31091-v1.0-hybrid, gene03440-v1.0-hybrid, gene04559-v1.0-hybrid, gene26289-v1.0-hybrid, gene12528-v1.0-hybrid, gene20609-v1.0-hybrid, gene23684-v1.0-hybrid, gene08375-v1.0-hybrid,
gene05223-v1.0-hybrid, gene10338-v1.0-hybrid, gene19827-v1.0-hybrid, gene23118-v1.0-hybrid, gene30272-v1.0-hybrid, gene21030-v1.0-hybrid, gene34264-v1.0-hybrid, gene20250-v1.0-hybrid, gene14785-v1.0-hybrid, gene08631-v1.0-hybrid, gene10702-v1.0-hybrid, gene28751-v1.0-hybrid, gene29089-v1.0-hybrid, gene18385-v1.0-hybrid, gene32641-v1.0-hybrid, gene22394-v1.0-hybrid, gene29214-v1.0-hybrid, gene14016-v1.0-hybrid, gene14478-v1.0-hybrid, gene34578-v1.0-hybrid, gene23562-v1.0-hybrid, gene17930-v1.0-hybrid, gene26525-v1.0-hybrid, gene28059-v1.0-hybrid, gene34149-v1.0-hybrid,
gene20651-v1.0-hybrid, gene24135-v1.0-hybrid, gene28968-v1.0-hybrid, gene07088-v1.0-hybrid, gene17091-v1.0-hybrid, gene19490-v1.0-hybrid, gene13973-v1.0-hybrid, gene01260-v1.0-hybrid, gene05213-v1.0-hybrid, gene35214-v1.0-hybrid, gene07566-v1.0-hybrid, gene20240-v1.0-hybrid, gene24490-v1.0-hybrid, gene14916-v1.0-hybrid, gene12022-v1.0-hybrid, gene02472-v1.0-hybrid, gene21581-v1.0-hybrid, gene30432-v1.0-hybrid, gene19571-v1.0-hybrid, gene17851-v1.0-hybrid, gene28524-v1.0-hybrid, gene28439-v1.0-hybrid, gene35217-v1.0-hybrid, gene03093-v1.0-hybrid, gene12973-v1.0-hybrid,
gene02254-v1.0-hybrid, gene04567-v1.0-hybrid, gene21171-v1.0-hybrid, gene00100-v1.0-hybrid, gene11178-v1.0-hybrid, gene11380-v1.0-hybrid, gene10232-v1.0-hybrid, gene06141-v1.0-hybrid, gene20737-v1.0-hybrid, gene31437-v1.0-hybrid, gene31257-v1.0-hybrid, gene10639-v1.0-hybrid, gene04815-v1.0-hybrid, gene02144-v1.0-hybrid, gene24807-v1.0-hybrid, gene30869-v1.0-hybrid, gene31061-v1.0-hybrid, gene26179-v1.0-hybrid, gene20696-v1.0-hybrid, gene32118-v1.0-hybrid, gene06387-v1.0-hybrid, gene25657-v1.0-hybrid, gene18368-v1.0-hybrid, gene28037-v1.0-hybrid, gene27475-v1.0-hybrid,
gene08696-v1.0-hybrid, gene29727-v1.0-hybrid, gene02367-v1.0-hybrid, gene04962-v1.0-hybrid, gene29172-v1.0-hybrid, gene23632-v1.0-hybrid, gene21649-v1.0-hybrid, gene12932-v1.0-hybrid, gene31806-v1.0-hybrid, gene01871-v1.0-hybrid, gene08287-v1.0-hybrid, gene03323-v1.0-hybrid, gene10336-v1.0-hybrid, gene27571-v1.0-hybrid, gene32316-v1.0-hybrid, gene15223-v1.0-hybrid, gene18460-v1.0-hybrid, gene23348-v1.0-hybrid, gene25423-v1.0-hybrid, gene18698-v1.0-hybrid, gene12480-v1.0-hybrid, gene30423-v1.0-hybrid, gene03467-v1.0-hybrid, gene13197-v1.0-hybrid, gene32104-v1.0-hybrid,
gene29056-v1.0-hybrid, gene00125-v1.0-hybrid, gene08814-v1.0-hybrid, gene26159-v1.0-hybrid, gene14591-v1.0-hybrid, gene01324-v1.0-hybrid, gene00540-v1.0-hybrid, gene28139-v1.0-hybrid, gene24146-v1.0-hybrid, gene15513-v1.0-hybrid, gene01967-v1.0-hybrid, gene22540-v1.0-hybrid, gene04287-v1.0-hybrid, gene18455-v1.0-hybrid, gene14636-v1.0-hybrid, gene21546-v1.0-hybrid, gene12880-v1.0-hybrid, gene27209-v1.0-hybrid, gene03498-v1.0-hybrid, gene23078-v1.0-hybrid, gene29143-v1.0-hybrid, gene31736-v1.0-hybrid, gene35227-v1.0-hybrid, gene02021-v1.0-hybrid, gene10147-v1.0-hybrid,
gene15224-v1.0-hybrid, gene17716-v1.0-hybrid, gene16415-v1.0-hybrid, gene31830-v1.0-hybrid, gene11537-v1.0-hybrid, gene23140-v1.0-hybrid, gene09369-v1.0-hybrid, gene21749-v1.0-hybrid, gene11752-v1.0-hybrid, gene00754-v1.0-hybrid, gene10098-v1.0-hybrid, gene20263-v1.0-hybrid, gene18084-v1.0-hybrid, gene03309-v1.0-hybrid, gene21239-v1.0-hybrid, gene04288-v1.0-hybrid, gene11660-v1.0-hybrid, gene24503-v1.0-hybrid, gene28402-v1.0-hybrid, gene28204-v1.0-hybrid, gene22813-v1.0-hybrid, gene35232-v1.0-hybrid, gene30328-v1.0-hybrid, gene30445-v1.0-hybrid, gene12876-v1.0-hybrid,
gene24882-v1.0-hybrid, gene22786-v1.0-hybrid, gene07702-v1.0-hybrid, gene13730-v1.0-hybrid, gene28090-v1.0-hybrid, gene14396-v1.0-hybrid, gene13339-v1.0-hybrid, gene15789-v1.0-hybrid, gene07664-v1.0-hybrid, gene25122-v1.0-hybrid, gene08505-v1.0-hybrid, gene09722-v1.0-hybrid, gene15399-v1.0-hybrid, gene01577-v1.0-hybrid, gene18001-v1.0-hybrid, gene26574-v1.0-hybrid, gene28842-v1.0-hybrid, gene28606-v1.0-hybrid, gene03159-v1.0-hybrid, gene17097-v1.0-hybrid, gene07980-v1.0-hybrid, gene14718-v1.0-hybrid, gene16434-v1.0-hybrid, gene31266-v1.0-hybrid, gene09898-v1.0-hybrid,
gene12835-v1.0-hybrid, gene00674-v1.0-hybrid, gene11669-v1.0-hybrid, gene07944-v1.0-hybrid, gene14180-v1.0-hybrid, gene09051-v1.0-hybrid, gene14379-v1.0-hybrid, gene24544-v1.0-hybrid, gene17018-v1.0-hybrid, gene01861-v1.0-hybrid, gene12286-v1.0-hybrid, gene11536-v1.0-hybrid, gene31752-v1.0-hybrid, gene04556-v1.0-hybrid, gene27173-v1.0-hybrid, gene06625-v1.0-hybrid, gene26920-v1.0-hybrid, gene18122-v1.0-hybrid, gene30252-v1.0-hybrid, gene28330-v1.0-hybrid, gene05464-v1.0-hybrid, gene07510-v1.0-hybrid, gene24619-v1.0-hybrid, gene32572-v1.0-hybrid, gene22515-v1.0-hybrid,
gene26602-v1.0-hybrid, gene31224-v1.0-hybrid, gene27044-v1.0-hybrid, gene18360-v1.0-hybrid, gene09149-v1.0-hybrid, gene04853-v1.0-hybrid, gene11580-v1.0-hybrid, gene26234-v1.0-hybrid, gene32043-v1.0-hybrid, gene05050-v1.0-hybrid, gene10806-v1.0-hybrid, gene25190-v1.0-hybrid, gene15115-v1.0-hybrid, gene18315-v1.0-hybrid, gene19457-v1.0-hybrid, gene13780-v1.0-hybrid, gene16701-v1.0-hybrid, gene16408-v1.0-hybrid, gene34596-v1.0-hybrid, gene32068-v1.0-hybrid, gene14109-v1.0-hybrid, gene07688-v1.0-hybrid, gene29604-v1.0-hybrid, gene01745-v1.0-hybrid, gene34156-v1.0-hybrid,
gene07584-v1.0-hybrid, gene25974-v1.0-hybrid, gene16302-v1.0-hybrid, gene30106-v1.0-hybrid, gene06168-v1.0-hybrid, gene01055-v1.0-hybrid, gene25475-v1.0-hybrid, gene27617-v1.0-hybrid, gene35206-v1.0-hybrid, gene16162-v1.0-hybrid, gene12177-v1.0-hybrid, gene00526-v1.0-hybrid, gene02384-v1.0-hybrid, gene25030-v1.0-hybrid, gene24808-v1.0-hybrid, gene06390-v1.0-hybrid, gene28091-v1.0-hybrid, gene26466-v1.0-hybrid, gene00295-v1.0-hybrid, gene00887-v1.0-hybrid, gene28188-v1.0-hybrid, gene24384-v1.0-hybrid, gene15859-v1.0-hybrid, gene27081-v1.0-hybrid, gene14993-v1.0-hybrid,
gene34809-v1.0-hybrid, gene11055-v1.0-hybrid, gene20043-v1.0-hybrid, gene25709-v1.0-hybrid, gene12737-v1.0-hybrid, gene12044-v1.0-hybrid, gene13097-v1.0-hybrid, gene19887-v1.0-hybrid, gene13557-v1.0-hybrid, gene16923-v1.0-hybrid, gene14446-v1.0-hybrid, gene13258-v1.0-hybrid, gene12005-v1.0-hybrid, gene27712-v1.0-hybrid, gene12371-v1.0-hybrid, gene22382-v1.0-hybrid, gene07776-v1.0-hybrid, gene15619-v1.0-hybrid, gene30392-v1.0-hybrid, gene03370-v1.0-hybrid, gene25064-v1.0-hybrid, gene25465-v1.0-hybrid, gene21376-v1.0-hybrid, gene11766-v1.0-hybrid, gene28659-v1.0-hybrid,
gene24849-v1.0-hybrid, gene10605-v1.0-hybrid, gene03210-v1.0-hybrid, gene10921-v1.0-hybrid, gene18569-v1.0-hybrid, gene03259-v1.0-hybrid, gene34858-v1.0-hybrid, gene31404-v1.0-hybrid, gene14146-v1.0-hybrid, gene06494-v1.0-hybrid, gene01919-v1.0-hybrid, gene24407-v1.0-hybrid, gene24130-v1.0-hybrid, gene31448-v1.0-hybrid, gene03916-v1.0-hybrid, gene32319-v1.0-hybrid, gene03621-v1.0-hybrid, gene31902-v1.0-hybrid, gene32700-v1.0-hybrid, gene32612-v1.0-hybrid, gene26945-v1.0-hybrid, gene20005-v1.0-hybrid, gene17960-v1.0-hybrid, gene02579-v1.0-hybrid, gene23102-v1.0-hybrid,
gene19698-v1.0-hybrid, gene25643-v1.0-hybrid, gene09055-v1.0-hybrid, gene09773-v1.0-hybrid, gene27879-v1.0-hybrid, gene30946-v1.0-hybrid, gene04374-v1.0-hybrid, gene26342-v1.0-hybrid, gene06425-v1.0-hybrid, gene03807-v1.0-hybrid, gene05957-v1.0-hybrid, gene05012-v1.0-hybrid, gene15342-v1.0-hybrid, gene02068-v1.0-hybrid, gene24230-v1.0-hybrid, gene23556-v1.0-hybrid, gene21545-v1.0-hybrid, gene06613-v1.0-hybrid, gene13595-v1.0-hybrid, gene26308-v1.0-hybrid, gene27626-v1.0-hybrid, gene18879-v1.0-hybrid, gene07868-v1.0-hybrid, gene16040-v1.0-hybrid, gene10062-v1.0-hybrid,
gene15932-v1.0-hybrid, gene27302-v1.0-hybrid, gene08336-v1.0-hybrid, gene13636-v1.0-hybrid, gene25805-v1.0-hybrid, gene14736-v1.0-hybrid, gene34735-v1.0-hybrid, gene15526-v1.0-hybrid, gene15411-v1.0-hybrid, gene17743-v1.0-hybrid, gene04825-v1.0-hybrid, gene27521-v1.0-hybrid, gene21225-v1.0-hybrid, gene08022-v1.0-hybrid, gene12455-v1.0-hybrid, gene14040-v1.0-hybrid, gene33862-v1.0-hybrid, gene26125-v1.0-hybrid, gene25865-v1.0-hybrid, gene28213-v1.0-hybrid, gene35218-v1.0-hybrid, gene34345-v1.0-hybrid, gene08293-v1.0-hybrid, gene28151-v1.0-hybrid, gene16309-v1.0-hybrid,
gene04387-v1.0-hybrid, gene23034-v1.0-hybrid, gene15986-v1.0-hybrid, gene27435-v1.0-hybrid, gene11587-v1.0-hybrid, gene26300-v1.0-hybrid, gene26871-v1.0-hybrid, gene29345-v1.0-hybrid, gene17196-v1.0-hybrid, gene03523-v1.0-hybrid, gene25115-v1.0-hybrid, gene09370-v1.0-hybrid, gene27237-v1.0-hybrid, gene25873-v1.0-hybrid, gene18505-v1.0-hybrid, gene35151-v1.0-hybrid, gene19670-v1.0-hybrid, gene30453-v1.0-hybrid, gene22784-v1.0-hybrid, gene00467-v1.0-hybrid, gene10870-v1.0-hybrid, gene28739-v1.0-hybrid, gene02118-v1.0-hybrid, gene26313-v1.0-hybrid, gene04384-v1.0-hybrid,
gene28628-v1.0-hybrid, gene10567-v1.0-hybrid, gene31881-v1.0-hybrid, gene13412-v1.0-hybrid, gene34830-v1.0-hybrid, gene25211-v1.0-hybrid, gene28227-v1.0-hybrid, gene06895-v1.0-hybrid, gene26306-v1.0-hybrid, gene12540-v1.0-hybrid, gene18951-v1.0-hybrid, gene20181-v1.0-hybrid, gene10368-v1.0-hybrid, gene03745-v1.0-hybrid, gene05768-v1.0-hybrid, gene21910-v1.0-hybrid, gene23868-v1.0-hybrid, gene34690-v1.0-hybrid, gene16237-v1.0-hybrid, gene04442-v1.0-hybrid, gene11033-v1.0-hybrid, gene18325-v1.0-hybrid, gene23717-v1.0-hybrid, gene24000-v1.0-hybrid, gene14812-v1.0-hybrid,
gene05826-v1.0-hybrid, gene18922-v1.0-hybrid, gene26027-v1.0-hybrid, gene24817-v1.0-hybrid, gene17504-v1.0-hybrid, gene29760-v1.0-hybrid, gene30290-v1.0-hybrid, gene30285-v1.0-hybrid, gene28611-v1.0-hybrid, gene31738-v1.0-hybrid, gene10597-v1.0-hybrid, gene15225-v1.0-hybrid, gene22326-v1.0-hybrid, gene34326-v1.0-hybrid, gene31369-v1.0-hybrid, gene17650-v1.0-hybrid, gene28228-v1.0-hybrid, gene28297-v1.0-hybrid, gene29568-v1.0-hybrid, gene25189-v1.0-hybrid, gene17275-v1.0-hybrid, gene25802-v1.0-hybrid, gene05039-v1.0-hybrid, gene15420-v1.0-hybrid, gene16924-v1.0-hybrid,
gene15169-v1.0-hybrid, gene11032-v1.0-hybrid, gene12699-v1.0-hybrid, gene27034-v1.0-hybrid, gene18228-v1.0-hybrid, gene29731-v1.0-hybrid, gene26250-v1.0-hybrid, gene17601-v1.0-hybrid, gene29273-v1.0-hybrid, gene25031-v1.0-hybrid, gene27267-v1.0-hybrid, gene07423-v1.0-hybrid, gene09293-v1.0-hybrid, gene23354-v1.0-hybrid, gene29151-v1.0-hybrid, gene09664-v1.0-hybrid, gene21758-v1.0-hybrid, gene04402-v1.0-hybrid, gene04389-v1.0-hybrid, gene18008-v1.0-hybrid, gene28650-v1.0-hybrid, gene21862-v1.0-hybrid, gene24136-v1.0-hybrid, gene20475-v1.0-hybrid, gene01512-v1.0-hybrid,
gene15811-v1.0-hybrid, gene27452-v1.0-hybrid, gene09755-v1.0-hybrid, gene29880-v1.0-hybrid, gene04533-v1.0-hybrid, gene03915-v1.0-hybrid, gene11769-v1.0-hybrid, gene03479-v1.0-hybrid, gene19473-v1.0-hybrid, gene05388-v1.0-hybrid, gene22851-v1.0-hybrid, gene10572-v1.0-hybrid, gene21806-v1.0-hybrid, gene08540-v1.0-hybrid, gene13130-v1.0-hybrid, gene27326-v1.0-hybrid, gene16132-v1.0-hybrid, gene11726-v1.0-hybrid, gene08568-v1.0-hybrid, gene18811-v1.0-hybrid, gene27111-v1.0-hybrid, gene12623-v1.0-hybrid, gene01702-v1.0-hybrid, gene26629-v1.0-hybrid, gene22357-v1.0-hybrid,
gene32047-v1.0-hybrid, gene27698-v1.0-hybrid, gene28218-v1.0-hybrid, gene28648-v1.0-hybrid, gene04883-v1.0-hybrid, gene34380-v1.0-hybrid, gene10855-v1.0-hybrid, gene26981-v1.0-hybrid, gene31051-v1.0-hybrid, gene29957-v1.0-hybrid, gene22911-v1.0-hybrid, gene12968-v1.0-hybrid, gene14253-v1.0-hybrid, gene32352-v1.0-hybrid, gene09710-v1.0-hybrid, gene32139-v1.0-hybrid, gene34939-v1.0-hybrid, gene07552-v1.0-hybrid, gene16947-v1.0-hybrid, gene06507-v1.0-hybrid, gene11331-v1.0-hybrid, gene13799-v1.0-hybrid, gene27598-v1.0-hybrid, gene01280-v1.0-hybrid, gene18827-v1.0-hybrid,
gene03447-v1.0-hybrid, gene29803-v1.0-hybrid, gene20756-v1.0-hybrid, gene16358-v1.0-hybrid, gene19296-v1.0-hybrid, gene31681-v1.0-hybrid, gene26278-v1.0-hybrid, gene16611-v1.0-hybrid, gene00348-v1.0-hybrid, gene06603-v1.0-hybrid, gene03931-v1.0-hybrid, gene03590-v1.0-hybrid, gene04468-v1.0-hybrid, gene01753-v1.0-hybrid, gene13675-v1.0-hybrid, gene26340-v1.0-hybrid, gene28492-v1.0-hybrid, gene34628-v1.0-hybrid, gene22147-v1.0-hybrid, gene16525-v1.0-hybrid, gene22805-v1.0-hybrid, gene10743-v1.0-hybrid, gene18687-v1.0-hybrid, gene01452-v1.0-hybrid, gene34647-v1.0-hybrid,
gene01873-v1.0-hybrid, gene28716-v1.0-hybrid, gene25942-v1.0-hybrid, gene03169-v1.0-hybrid, gene32642-v1.0-hybrid, gene08608-v1.0-hybrid, gene14576-v1.0-hybrid, gene30591-v1.0-hybrid, gene08989-v1.0-hybrid, gene21880-v1.0-hybrid, gene21813-v1.0-hybrid, gene04900-v1.0-hybrid, gene18503-v1.0-hybrid, gene12924-v1.0-hybrid, gene01162-v1.0-hybrid, gene13790-v1.0-hybrid, gene05204-v1.0-hybrid, gene10100-v1.0-hybrid, gene27062-v1.0-hybrid, gene22211-v1.0-hybrid, gene26546-v1.0-hybrid, gene13248-v1.0-hybrid, gene06313-v1.0-hybrid, gene22362-v1.0-hybrid, gene11238-v1.0-hybrid,
gene21687-v1.0-hybrid, gene31249-v1.0-hybrid, gene23420-v1.0-hybrid, gene19538-v1.0-hybrid, gene04234-v1.0-hybrid, gene04373-v1.0-hybrid, gene21466-v1.0-hybrid, gene13080-v1.0-hybrid, gene00868-v1.0-hybrid, gene20251-v1.0-hybrid, gene01509-v1.0-hybrid, gene18142-v1.0-hybrid, gene28547-v1.0-hybrid, gene01952-v1.0-hybrid, gene09328-v1.0-hybrid, gene29020-v1.0-hybrid, gene22876-v1.0-hybrid, gene00775-v1.0-hybrid, gene03097-v1.0-hybrid, gene00826-v1.0-hybrid, gene32009-v1.0-hybrid, gene18482-v1.0-hybrid, gene11307-v1.0-hybrid, gene16269-v1.0-hybrid, gene28223-v1.0-hybrid,
gene24711-v1.0-hybrid, gene08620-v1.0-hybrid, gene21018-v1.0-hybrid, gene18756-v1.0-hybrid, gene10854-v1.0-hybrid, gene22057-v1.0-hybrid, gene02513-v1.0-hybrid, gene31455-v1.0-hybrid, gene04984-v1.0-hybrid, gene19785-v1.0-hybrid, gene35229-v1.0-hybrid, gene24265-v1.0-hybrid, gene32412-v1.0-hybrid, gene21759-v1.0-hybrid, gene00197-v1.0-hybrid, gene07631-v1.0-hybrid, gene07978-v1.0-hybrid, gene24764-v1.0-hybrid, gene27150-v1.0-hybrid, gene09465-v1.0-hybrid, gene05224-v1.0-hybrid, gene00965-v1.0-hybrid, gene25262-v1.0-hybrid, gene16990-v1.0-hybrid, gene02558-v1.0-hybrid,
gene26502-v1.0-hybrid, gene17924-v1.0-hybrid, gene13261-v1.0-hybrid, gene18342-v1.0-hybrid, gene16657-v1.0-hybrid, gene06167-v1.0-hybrid, gene29229-v1.0-hybrid, gene15418-v1.0-hybrid, gene21680-v1.0-hybrid, gene23777-v1.0-hybrid, gene16526-v1.0-hybrid, gene27223-v1.0-hybrid, gene19164-v1.0-hybrid, gene24226-v1.0-hybrid, gene13519-v1.0-hybrid, gene24794-v1.0-hybrid, gene20840-v1.0-hybrid, gene10756-v1.0-hybrid, gene31243-v1.0-hybrid, gene16280-v1.0-hybrid, gene14042-v1.0-hybrid, gene29664-v1.0-hybrid, gene19721-v1.0-hybrid, gene00976-v1.0-hybrid, gene11995-v1.0-hybrid,
gene30286-v1.0-hybrid, gene16814-v1.0-hybrid, gene00226-v1.0-hybrid, gene15034-v1.0-hybrid, gene10175-v1.0-hybrid, gene20972-v1.0-hybrid, gene31501-v1.0-hybrid, gene09950-v1.0-hybrid, gene09125-v1.0-hybrid, gene23404-v1.0-hybrid, gene01169-v1.0-hybrid, gene28451-v1.0-hybrid, gene27794-v1.0-hybrid, gene12341-v1.0-hybrid, gene14932-v1.0-hybrid, gene32236-v1.0-hybrid, gene27006-v1.0-hybrid, gene25912-v1.0-hybrid, gene29759-v1.0-hybrid, gene28272-v1.0-hybrid, gene10651-v1.0-hybrid, gene32081-v1.0-hybrid, gene13639-v1.0-hybrid, gene17342-v1.0-hybrid, gene05174-v1.0-hybrid,
gene09314-v1.0-hybrid, gene21637-v1.0-hybrid, gene19885-v1.0-hybrid, gene12342-v1.0-hybrid, gene05500-v1.0-hybrid, gene04340-v1.0-hybrid, gene27210-v1.0-hybrid, gene28421-v1.0-hybrid, gene01792-v1.0-hybrid, gene01903-v1.0-hybrid, gene25731-v1.0-hybrid, gene03674-v1.0-hybrid, gene24129-v1.0-hybrid, gene13609-v1.0-hybrid, gene23360-v1.0-hybrid, gene13588-v1.0-hybrid, gene19384-v1.0-hybrid, gene10983-v1.0-hybrid, gene14488-v1.0-hybrid, gene30831-v1.0-hybrid, gene30587-v1.0-hybrid, gene02428-v1.0-hybrid, gene21459-v1.0-hybrid, gene22125-v1.0-hybrid, gene31339-v1.0-hybrid,
gene05287-v1.0-hybrid, gene12019-v1.0-hybrid, gene07701-v1.0-hybrid, gene05909-v1.0-hybrid, gene32126-v1.0-hybrid, gene25063-v1.0-hybrid, gene29921-v1.0-hybrid, gene12103-v1.0-hybrid, gene16308-v1.0-hybrid, gene17011-v1.0-hybrid, gene11714-v1.0-hybrid, gene14259-v1.0-hybrid, gene13886-v1.0-hybrid, gene13059-v1.0-hybrid, gene09548-v1.0-hybrid, gene27222-v1.0-hybrid, gene01052-v1.0-hybrid, gene11205-v1.0-hybrid, gene24094-v1.0-hybrid, gene24769-v1.0-hybrid, gene20864-v1.0-hybrid, gene12838-v1.0-hybrid, gene13826-v1.0-hybrid, gene22735-v1.0-hybrid, gene28437-v1.0-hybrid,
gene25360-v1.0-hybrid, gene29440-v1.0-hybrid, gene10582-v1.0-hybrid, gene22295-v1.0-hybrid, gene19753-v1.0-hybrid, gene26752-v1.0-hybrid, gene27137-v1.0-hybrid, gene14100-v1.0-hybrid, gene11282-v1.0-hybrid, gene25415-v1.0-hybrid, gene34122-v1.0-hybrid, gene11277-v1.0-hybrid, gene15419-v1.0-hybrid, gene15709-v1.0-hybrid, gene14866-v1.0-hybrid, gene24483-v1.0-hybrid, gene15783-v1.0-hybrid, gene31277-v1.0-hybrid, gene11920-v1.0-hybrid, gene21305-v1.0-hybrid, gene24290-v1.0-hybrid, gene03750-v1.0-hybrid, gene20610-v1.0-hybrid, gene30021-v1.0-hybrid, gene25886-v1.0-hybrid,
gene08292-v1.0-hybrid, gene12388-v1.0-hybrid, gene11194-v1.0-hybrid, gene14524-v1.0-hybrid, gene14090-v1.0-hybrid, gene05562-v1.0-hybrid, gene12319-v1.0-hybrid, gene05707-v1.0-hybrid, gene22623-v1.0-hybrid, gene30480-v1.0-hybrid, gene24943-v1.0-hybrid, gene25165-v1.0-hybrid, gene09249-v1.0-hybrid, gene05614-v1.0-hybrid, gene11159-v1.0-hybrid, gene20850-v1.0-hybrid, gene00890-v1.0-hybrid, gene08329-v1.0-hybrid, gene01143-v1.0-hybrid, gene06731-v1.0-hybrid, gene20014-v1.0-hybrid, gene07399-v1.0-hybrid, gene34315-v1.0-hybrid, gene13310-v1.0-hybrid, gene17669-v1.0-hybrid,
gene26603-v1.0-hybrid, gene31763-v1.0-hybrid, gene23035-v1.0-hybrid, gene01844-v1.0-hybrid, gene28750-v1.0-hybrid, gene18944-v1.0-hybrid, gene08211-v1.0-hybrid, gene12728-v1.0-hybrid, gene11349-v1.0-hybrid, gene13476-v1.0-hybrid, gene29477-v1.0-hybrid, gene15970-v1.0-hybrid, gene19205-v1.0-hybrid, gene14640-v1.0-hybrid, gene25767-v1.0-hybrid, gene29888-v1.0-hybrid, gene30971-v1.0-hybrid, gene29729-v1.0-hybrid, gene27082-v1.0-hybrid, gene18634-v1.0-hybrid, gene26058-v1.0-hybrid, gene25172-v1.0-hybrid, gene26088-v1.0-hybrid, gene27194-v1.0-hybrid, gene21711-v1.0-hybrid,
gene24161-v1.0-hybrid, gene31846-v1.0-hybrid, gene11420-v1.0-hybrid, gene15188-v1.0-hybrid, gene19912-v1.0-hybrid, gene12572-v1.0-hybrid, gene30502-v1.0-hybrid, gene05938-v1.0-hybrid, gene14865-v1.0-hybrid, gene08342-v1.0-hybrid, gene34373-v1.0-hybrid, gene18712-v1.0-hybrid, gene11520-v1.0-hybrid, gene20600-v1.0-hybrid, gene08807-v1.0-hybrid, gene32042-v1.0-hybrid, gene14974-v1.0-hybrid, gene26096-v1.0-hybrid, gene07613-v1.0-hybrid, gene32345-v1.0-hybrid, gene23594-v1.0-hybrid, gene14522-v1.0-hybrid, gene01563-v1.0-hybrid, gene23665-v1.0-hybrid, gene20566-v1.0-hybrid,
gene13822-v1.0-hybrid, gene34677-v1.0-hybrid, gene06636-v1.0-hybrid, gene19591-v1.0-hybrid, gene23563-v1.0-hybrid, gene03312-v1.0-hybrid, gene15522-v1.0-hybrid, gene05988-v1.0-hybrid, gene26944-v1.0-hybrid, gene32350-v1.0-hybrid, gene11843-v1.0-hybrid, gene00741-v1.0-hybrid, gene32253-v1.0-hybrid, gene08637-v1.0-hybrid, gene16444-v1.0-hybrid, gene08910-v1.0-hybrid, gene25633-v1.0-hybrid, gene20332-v1.0-hybrid, gene23980-v1.0-hybrid, gene27582-v1.0-hybrid, gene06085-v1.0-hybrid, gene33944-v1.0-hybrid, gene32046-v1.0-hybrid, gene32263-v1.0-hybrid, gene31896-v1.0-hybrid,
gene17725-v1.0-hybrid, gene34476-v1.0-hybrid, gene18684-v1.0-hybrid, gene31084-v1.0-hybrid, gene12860-v1.0-hybrid, gene29076-v1.0-hybrid, gene30196-v1.0-hybrid, gene28787-v1.0-hybrid, gene01670-v1.0-hybrid, gene15931-v1.0-hybrid, gene21840-v1.0-hybrid, gene06121-v1.0-hybrid, gene02005-v1.0-hybrid, gene22325-v1.0-hybrid, gene32332-v1.0-hybrid, gene02557-v1.0-hybrid, gene03581-v1.0-hybrid, gene01558-v1.0-hybrid, gene11913-v1.0-hybrid, gene09056-v1.0-hybrid, gene19886-v1.0-hybrid, gene28419-v1.0-hybrid, gene29283-v1.0-hybrid, gene15451-v1.0-hybrid, gene22458-v1.0-hybrid,
gene23956-v1.0-hybrid, gene31327-v1.0-hybrid, gene28665-v1.0-hybrid, gene18825-v1.0-hybrid, gene06113-v1.0-hybrid, gene28516-v1.0-hybrid, gene00165-v1.0-hybrid, gene13924-v1.0-hybrid, gene27795-v1.0-hybrid, gene19977-v1.0-hybrid, gene03098-v1.0-hybrid, gene26693-v1.0-hybrid, gene14490-v1.0-hybrid, gene15510-v1.0-hybrid, gene22358-v1.0-hybrid, gene11106-v1.0-hybrid, gene09147-v1.0-hybrid, gene04813-v1.0-hybrid, gene18384-v1.0-hybrid, gene28298-v1.0-hybrid, gene05040-v1.0-hybrid, gene32171-v1.0-hybrid, gene10101-v1.0-hybrid, gene19266-v1.0-hybrid, gene25976-v1.0-hybrid,
gene09248-v1.0-hybrid, gene30733-v1.0-hybrid, gene14014-v1.0-hybrid, gene32453-v1.0-hybrid, gene29922-v1.0-hybrid, gene06794-v1.0-hybrid, gene21725-v1.0-hybrid, gene20556-v1.0-hybrid, gene18715-v1.0-hybrid, gene29043-v1.0-hybrid, gene05608-v1.0-hybrid, gene10058-v1.0-hybrid, gene10822-v1.0-hybrid, gene17006-v1.0-hybrid, gene31983-v1.0-hybrid, gene29092-v1.0-hybrid, gene23089-v1.0-hybrid, gene12360-v1.0-hybrid, gene09556-v1.0-hybrid, gene35158-v1.0-hybrid, gene21924-v1.0-hybrid, gene04839-v1.0-hybrid, gene22737-v1.0-hybrid, gene31633-v1.0-hybrid, gene07622-v1.0-hybrid,
gene34807-v1.0-hybrid, gene10393-v1.0-hybrid, gene24599-v1.0-hybrid, gene35078-v1.0-hybrid, gene21650-v1.0-hybrid, gene23749-v1.0-hybrid, gene08332-v1.0-hybrid, gene28092-v1.0-hybrid, gene24076-v1.0-hybrid, gene15428-v1.0-hybrid, gene32006-v1.0-hybrid, gene08726-v1.0-hybrid, gene18185-v1.0-hybrid, gene30586-v1.0-hybrid, gene01271-v1.0-hybrid, gene32555-v1.0-hybrid, gene31982-v1.0-hybrid, gene11140-v1.0-hybrid, gene10992-v1.0-hybrid, gene00273-v1.0-hybrid, gene22241-v1.0-hybrid, gene20295-v1.0-hybrid, gene24367-v1.0-hybrid, gene28222-v1.0-hybrid, gene26210-v1.0-hybrid,
gene22035-v1.0-hybrid, gene10485-v1.0-hybrid, gene00455-v1.0-hybrid, gene19896-v1.0-hybrid, gene11310-v1.0-hybrid, gene01261-v1.0-hybrid, gene11996-v1.0-hybrid, gene18334-v1.0-hybrid, gene17430-v1.0-hybrid, gene05915-v1.0-hybrid, gene32080-v1.0-hybrid, gene28858-v1.0-hybrid, gene22874-v1.0-hybrid, gene27583-v1.0-hybrid, gene18822-v1.0-hybrid, gene24268-v1.0-hybrid, gene06061-v1.0-hybrid, gene00609-v1.0-hybrid, gene17704-v1.0-hybrid, gene21544-v1.0-hybrid, gene15504-v1.0-hybrid, gene26128-v1.0-hybrid, gene10984-v1.0-hybrid, gene19866-v1.0-hybrid, gene13753-v1.0-hybrid,
gene09319-v1.0-hybrid, gene32122-v1.0-hybrid, gene00214-v1.0-hybrid, gene20119-v1.0-hybrid, gene25541-v1.0-hybrid, gene06115-v1.0-hybrid, gene24124-v1.0-hybrid, gene15719-v1.0-hybrid, gene02155-v1.0-hybrid, gene17060-v1.0-hybrid, gene26015-v1.0-hybrid, gene03868-v1.0-hybrid, gene14436-v1.0-hybrid, gene11266-v1.0-hybrid, gene07039-v1.0-hybrid, gene06890-v1.0-hybrid, gene16861-v1.0-hybrid, gene07961-v1.0-hybrid, gene23466-v1.0-hybrid, gene07742-v1.0-hybrid, gene21375-v1.0-hybrid, gene16922-v1.0-hybrid, gene09610-v1.0-hybrid, gene00229-v1.0-hybrid, gene05847-v1.0-hybrid,
gene00481-v1.0-hybrid, gene02291-v1.0-hybrid, gene15761-v1.0-hybrid, gene14102-v1.0-hybrid, gene27325-v1.0-hybrid, gene04781-v1.0-hybrid, gene20342-v1.0-hybrid, gene26064-v1.0-hybrid, gene24183-v1.0-hybrid, gene34005-v1.0-hybrid, gene18855-v1.0-hybrid, gene15157-v1.0-hybrid, gene05209-v1.0-hybrid, gene11937-v1.0-hybrid, gene10880-v1.0-hybrid, gene10772-v1.0-hybrid, gene08508-v1.0-hybrid, gene16915-v1.0-hybrid, gene29367-v1.0-hybrid, gene22194-v1.0-hybrid, gene22729-v1.0-hybrid, gene24605-v1.0-hybrid, gene13944-v1.0-hybrid, gene21432-v1.0-hybrid, gene03478-v1.0-hybrid,
gene18863-v1.0-hybrid, gene26556-v1.0-hybrid, gene17853-v1.0-hybrid, gene18781-v1.0-hybrid, gene10309-v1.0-hybrid, gene19895-v1.0-hybrid, gene18365-v1.0-hybrid, gene27865-v1.0-hybrid, gene06728-v1.0-hybrid, gene00389-v1.0-hybrid, gene21506-v1.0-hybrid, gene26800-v1.0-hybrid, gene27397-v1.0-hybrid, gene14860-v1.0-hybrid, gene10183-v1.0-hybrid, gene08369-v1.0-hybrid, gene06569-v1.0-hybrid, gene17509-v1.0-hybrid, gene22240-v1.0-hybrid, gene22734-v1.0-hybrid, gene00699-v1.0-hybrid, gene00726-v1.0-hybrid, gene08064-v1.0-hybrid, gene20981-v1.0-hybrid, gene11686-v1.0-hybrid,
gene20849-v1.0-hybrid, gene25885-v1.0-hybrid, gene28796-v1.0-hybrid, gene21458-v1.0-hybrid, gene12525-v1.0-hybrid, gene12970-v1.0-hybrid, gene32527-v1.0-hybrid, gene06045-v1.0-hybrid, gene20706-v1.0-hybrid, gene16347-v1.0-hybrid, gene16582-v1.0-hybrid, gene24289-v1.0-hybrid, gene21986-v1.0-hybrid, gene30746-v1.0-hybrid, gene13432-v1.0-hybrid, gene32652-v1.0-hybrid, gene17764-v1.0-hybrid, gene06763-v1.0-hybrid, gene12704-v1.0-hybrid, gene17687-v1.0-hybrid, gene34027-v1.0-hybrid, gene09597-v1.0-hybrid, gene13351-v1.0-hybrid, gene25851-v1.0-hybrid
